A KEGG organism pathway
Organism: Frieseomelitta varia (Eukaryotes > Animals > Insects > Hymenoptera)
The steps and any description are KEGG's general ones. This genome's genes are matched to them by orthology.

[Genes]
  RpL40 (122538415): ubiquitin-60S ribosomal protein L40 [K02927]
  122527843: ubiquitin-40S ribosomal protein S27a-like [K02977]
  122527844: ubiquitin-40S ribosomal protein S27a [K02977]
  Uba1 (122530894): ubiquitin-like modifier-activating enzyme 1 [K03178; EC 6.2.1.45]
  Aos1 (122535250): SUMO-activating enzyme subunit 1 [K10684; EC 6.2.1.45]
  Uba2 (122538326): SUMO-activating enzyme subunit 2 [K10685; EC 6.2.1.45]
  Uba3 (122537634): NEDD8-activating enzyme E1 catalytic subunit [K10686; EC 6.2.1.64]
  Ubc6 (122532840): ubiquitin-conjugating enzyme E2-17 kDa isoform X1 [K10573; EC 2.3.2.23]
  vih (122528513): ubiquitin-conjugating enzyme E2 C [K06688; EC 2.3.2.23]
  eff (122531362): ubiquitin-conjugating enzyme E2-17 kDa [K06689; EC 2.3.2.23]
  Ubc2 (122529258): ubiquitin-conjugating enzyme E2-24 kDa [K20217; EC 2.3.2.23]
  122531817: NEDD8-conjugating enzyme UBE2F-like [K10687; EC 2.3.2.34]
  Ube2g1 (122530053): ubiquitin-conjugating enzyme E2 G1 isoform X1 [K10575; EC 2.3.2.23]
  Ubc7 (122530151): ubiquitin-conjugating enzyme E2 G2 isoform X1 [K04555; EC 2.3.2.23]
  UbcE2H (122526887): ubiquitin-conjugating enzyme E2 H isoform X1 [K10576; EC 2.3.2.23]
  lwr (122532553): SUMO-conjugating enzyme UBC9-B [K10577]
  122530340: ubiquitin-conjugating enzyme E2 J1-like isoform X1 [K10578; EC 2.3.2.23]
  122527195: ubiquitin-conjugating enzyme E2 J2-like [K04554; EC 2.3.2.23]
  Ubc4 (122534650): ubiquitin-conjugating enzyme E2-22 kDa isoform X1 [K04649; EC 2.3.2.23]
  Ubc10 (122527087): ubiquitin-conjugating enzyme E2 L3 [K04552; EC 2.3.2.23]
  UbcE2M (122536861): NEDD8-conjugating enzyme Ubc12 [K10579; EC 2.3.2.34]
  122532849: ubiquitin-conjugating enzyme E2 N [K10580; EC 2.3.2.23]
  122538576: (E3-independent) E2 ubiquitin-conjugating enzyme UBE2O isoform X1 [K10581; EC 2.3.2.24]
  122528674: ubiquitin-conjugating enzyme E2Q-like protein 1 [K10582; EC 2.3.2.23]
  122538042: ubiquitin-conjugating enzyme E2 Q2 [K10582; EC 2.3.2.23]
  122530990: ubiquitin-conjugating enzyme E2 R2 isoform X1 [K02207; EC 2.3.2.23]
  122534099: ubiquitin-conjugating enzyme E2 S [K10583; EC 2.3.2.23]
  122536803: ubiquitin-conjugating enzyme E2 W [K10688; EC 2.3.2.23, 2.3.2.25]
  Bruce (122531787): baculoviral IAP repeat-containing protein 6 isoform X1 [K10586; EC 2.3.2.23]
  Ube3a (122527431): ubiquitin-protein ligase E3A isoform X1 [K10587; EC 2.3.2.26]
  122530892: ubiquitin-protein ligase E3B isoform X1 [K10588; EC 2.3.2.26]
  122530711: ubiquitin-protein ligase E3C isoform X1 [K10589; EC 2.3.2.26]
  Smurf (122535323): E3 ubiquitin-protein ligase SMURF1 [K04678; EC 2.3.2.26]
  Su(dx) (122538399): E3 ubiquitin-protein ligase Su(dx) [K05633; EC 2.3.2.26]
  ctrip (122528363): E3 ubiquitin-protein ligase TRIP12 isoform X1 [K10590; EC 2.3.2.26]
  Nedd4 (122535214): E3 ubiquitin-protein ligase Nedd-4 isoform X1 [K10591; EC 2.3.2.26]
  HUWE1 (122531073): E3 ubiquitin-protein ligase HUWE1 isoform X1 [K10592; EC 2.3.2.26]
  hyd (122538922): E3 ubiquitin-protein ligase UBR5 isoform X1 [K10593; EC 2.3.2.26]
  HERC2 (122534831): E3 ubiquitin-protein ligase HERC2 [K10595; EC 2.3.2.26]
  Herc4 (122530484): probable E3 ubiquitin-protein ligase HERC4 isoform X1 [K10615; EC 2.3.2.26]
  Ube4A (122537800): ubiquitin conjugation factor E4 A [K10596; EC 2.3.2.27]
  Ube4B (122527043): ubiquitin conjugation factor E4 B isoform X1 [K10597; EC 2.3.2.27]
  STUB1 (122538607): E3 ubiquitin-protein ligase CHIP [K09561; EC 2.3.2.27]
  122531790: RING-type E3 ubiquitin-protein ligase PPIL2 [K10598; EC 5.2.1.8]
  Prp19 (122530893): pre-mRNA-processing factor 19 [K10599; EC 2.3.2.27]
  122533883: RING finger protein 37 [K10600; EC 2.3.2.27]
  Cbl (122538764): E3 ubiquitin-protein ligase CBL-B isoform X1 [K04707; EC 2.3.2.27]
  park (122531567): E3 ubiquitin-protein ligase parkin [K04556; EC 2.3.2.31]
  122534787: E3 ubiquitin-protein ligase SIAH1-like [K04506; EC 2.3.2.27]
  122538191: TNF receptor-associated factor 6-like isoform X1 [K03175; EC 2.3.2.27]
  Rchy1 (122534416): RING finger and CHY zinc finger domain-containing protein 1 isoform X1 [K10144; EC 2.3.2.27]
  Diap2 (122529417): putative inhibitor of apoptosis isoform X1 [K16060]
  122529421: death-associated inhibitor of apoptosis 1-like [K16061]
  Su(var)2-10 (122528102): E3 SUMO-protein ligase PIAS2 isoform X1 [K04706; EC 2.3.2.-]
  sip3 (122529618): E3 ubiquitin-protein ligase synoviolin B [K10601; EC 2.3.2.27]
  Fancl (122534695): E3 ubiquitin-protein ligase FANCL isoform X1 [K10606; EC 2.3.2.27]
  122529948: E3 ubiquitin-protein ligase TRIM37-like isoform X1 [K10608; EC 2.3.2.27]
  Roc1a (122537109): RING-box protein 1A [K03868; EC 2.3.2.32]
  Cul1 (122530362): cullin-1 [K03347]
  SkpA (122538526): S-phase kinase-associated protein 1 [K03094]
  slmb (122532799): beta-TrCP isoform X1 [K03362]
  Skp2 (122526794): S-phase kinase-associated protein 2 isoform X1 [K03875]
  ago (122537794): F-box/WD repeat-containing protein 7 isoform X1 [K10260]
  Cul2 (122530264): cullin-2 isoform X1 [K03870]
  EloC (122539106): elongin-C isoform X1 [K03872]
  EloB (122527565): elongin-B [K03873]
  122529398: von Hippel-Lindau disease tumor suppressor isoform X1 [K03871]
  Cul3 (122527056): cullin-3 [K03869]
  Keap1 (122528889): kelch-like ECH-associated protein 1B isoform X1 [K10456]
  RhoBTB (122533854): rho-related BTB domain-containing protein 1 isoform X1 [K07868]
  Cul4 (122531513): cullin-4A isoform X1 [K10609]
  pic (122529633): DNA damage-binding protein 1 [K10610]
  abo (122538084): DET1 homolog [K10571]
  Roc2 (122532167): RING-box protein 2 [K10611]
  Cul5 (122535303): cullin-5 isoform X1 [K10612]
  morula (122528452): anaphase-promoting complex subunit 2 isoform X1 [K03349]
  fzy (122529397): cell division cycle protein 20 homolog [K03363]
  122536230: cell division cycle 20.4, cofactor of APC complex-like isoform X1 [K03363]
  fzr (122534861): fizzy-related protein homolog [K03364]
  shtd (122534165): anaphase-promoting complex subunit 1 [K03348]
  Cdc27 (122528439): cell division cycle protein 27 homolog [K03350]
  APC4 (122534578): anaphase-promoting complex subunit 4 [K03351]
  ida (122533476): anaphase-promoting complex subunit 5 [K03352]
  Cdc16 (122527571): cell division cycle protein 16 homolog isoform X1 [K03353]
  APC7 (122528999): anaphase-promoting complex subunit 7 [K03354]
  Cdc23 (122535213): cell division cycle protein 23 homolog isoform X1 [K03355]
  APC10 (122533462): anaphase-promoting complex subunit 10 [K03357]
  122532774: anaphase-promoting complex subunit CDC26-like [K03359]
  122537614: anaphase-promoting complex subunit 15-like [K25228]

Name of this pathway: Ubiquitin mediated proteolysis - Frieseomelitta varia
KEGG pathway fvi04120
Class: Genetic Information Processing > Folding, sorting and degradation
